AGORA2 Brachyspira aalborgi 513A, a genome-scale metabolic model of Brachyspira aalborgi 513A: subsystems with one or two reactions

Beta-alanine metabolism
- L-aspartate + H+ -> beta-alanine + CO2 in the cytosol. Aspartate 1-Decarboxylase (EC 4.1.1.11, 4.1.1.15), encoded by Brachyspira_aalborgi_513A__.RAST.CDS.516.

Biotin metabolism
- Holocarboxylase (biotin covalent bound to Lys residue of apoC) + ATP + Bicarbonate -> ADP + Carboxybiotin-carboxyl-carrier protein + H+ + phosphate in the cytosol. biotin-carboxyl-carrier-protein:carbon-dioxide ligase (ADP-forming), encoded by Brachyspira_aalborgi_513A__.RAST.CDS.425 and unknown genes.

Benzoate degradation
- 2-Carboxy-2,5-dihydro-5-oxofuran-2-acetate + H+ -> 5-Oxo-4,5-dihydrofuran-2-acetate + CO2 in the cytosol. 4-carboxymuconolactone decarboxylase (EC 4.1.1.44), encoded by Brachyspira_aalborgi_513A__.RAST.CDS.2137.

Heme synthesis
- Coproporphyrinogen III + 2 H+ + O2 -> 2 CO2 + 2 H2O + Protoporphyrinogen IX in the cytosol. Coproporphyrinogen Oxidase (O2 Required) (EC 1.3.3.3), encoded by Brachyspira_aalborgi_513A__.RAST.CDS.1978.

Nucleotide sugar metabolism
- dTTP + D-Glucose 1-phosphate + H+ -> dTDP-glucose(2-) + Diphosphate in the cytosol. Glucose-1-Phosphate Thymidylyltransferase (EC 2.7.7.24), encoded by Brachyspira_aalborgi_513A__.RAST.CDS.1247.
- dTDP-glucose(2-) -> dTDP-4-dehydro-6-deoxy-alpha-D-glucose(2-) + H2O in the cytosol. DTDPglucose 4, 6-Dehydratase (EC 4.2.1.46), no gene assigned.

tRNA Charging
- ATP + L-glutamate + tRNA (Glu) -> AMP + L-Glutamyl-tRNA(Glu) + Diphosphate in the cytosol. Glutamyl-tRNA synthetase (EC 6.1.1.17), encoded by Brachyspira_aalborgi_513A__.RAST.CDS.452.

Sulfur metabolism
- H2O + L-homocysteine <-> 2-Oxobutanoate + Hydrogen sulfide + Ammonium in the cytosol. L-Homocysteine hydrogen-sulfide-lyase (deaminating) (EC 4.4.1.2), no gene assigned.
- H+ + NADPH + Oxidized thioredoxin <-> NADP+ + Reduced thioredoxin in the cytosol. Thioredoxin reductase (EC 1.8.1.9), encoded by Brachyspira_aalborgi_513A__.RAST.CDS.636 or Brachyspira_aalborgi_513A__.RAST.CDS.1237 or Brachyspira_aalborgi_513A__.RAST.CDS.1480.

Biosynthesis of siderophore group nonribosomal peptides
- H2O + Isochorismate -> 2,3-Dihydro-2,3-dihydroxybenzoate + Pyruvate in the cytosol. isochorismatase (EC 3.3.2.1), encoded by Brachyspira_aalborgi_513A__.RAST.CDS.1147.

Oxidative phosphorylation
- H2O + Diphosphate -> H+ + 2 phosphate in the cytosol. Inorganic Diphosphatase (EC 3.6.1.1), no gene assigned.

Others
- NADP+ + Protein dithiol <-> H+ + NADPH + Protein disulfide in the cytosol. NADPH protein-disulfide oxidoreductase, encoded by Brachyspira_aalborgi_513A__.RAST.CDS.215 or Brachyspira_aalborgi_513A__.RAST.CDS.1288.
- H2O + Peptide-L-methionine + Oxidized thioredoxin <-> Peptide-L-methionine (R)-S-oxide + Reduced thioredoxin in the cytosol. Peptide-methionine thioredoxin-disulfide S-oxidoreductase, encoded by Brachyspira_aalborgi_513A__.RAST.CDS.647.

Lipoate metabolism
- ATP + Lipoate <-> lipoyl-AMP(1-) + Diphosphate in the cytosol. RE1944 (EC 2.3.1.65), encoded by Brachyspira_aalborgi_513A__.RAST.CDS.2194.

Selenoamino acid metabolism
- ATP + H2O + Selenide -> AMP + phosphate + Selenophosphate in the cytosol. Selenophosphate Synthase (EC 2.7.9.3), encoded by Brachyspira_aalborgi_513A__.RAST.CDS.1123.

ROS detoxification
- 2 H+ + 2 superoxide -> Hydrogen peroxide + O2 in the cytosol. Superoxide Dismutase (EC 1.15.1.1), encoded by Brachyspira_aalborgi_513A__.RAST.CDS.1619 or Brachyspira_aalborgi_513A__.RAST.CDS.1170.
- Hydrogen peroxide + Reduced thioredoxin -> 2 H2O + Oxidized thioredoxin in the cytosol. hydrogen peroxide reductase (thioredoxin) (EC 1.11.1.7), encoded by Brachyspira_aalborgi_513A__.RAST.CDS.802 or Brachyspira_aalborgi_513A__.RAST.CDS.1275.